UMP biosynthesis via de novo pathway in Corynebacterium appendicis CIP 107643

Class: Pyrimidine metabolism. Proteins placed by automatic annotation (unreviewed entries).

Sub-pathway: (S)-dihydroorotate from bicarbonate
Step 1 of 3: carbamoyl-phosphate synthase (glutamine-hydrolyzing) (EC 6.3.5.5); glutaminase (EC 3.5.1.2). Genes: carA (SAMN05444817_10763, A0A1N7JGF2)
  hydrogencarbonate + L-glutamine + 2 ATP + H2O = carbamoyl phosphate + L-glutamate + 2 ADP + phosphate + 2 H(+) [RHEA:18633]
  L-glutamine + H2O = L-glutamate + NH4(+) [RHEA:15889]
Step 1 of 3: carbamoyl-phosphate synthase (glutamine-hydrolyzing) (EC 6.3.5.5); carbamoyl-phosphate synthase (ammonia) (EC 6.3.4.16). Genes: carB (SAMN05444817_10764, A0A1N7JGM9)
  hydrogencarbonate + L-glutamine + 2 ATP + H2O = carbamoyl phosphate + L-glutamate + 2 ADP + phosphate + 2 H(+) [RHEA:18633]
  hydrogencarbonate + NH4(+) + 2 ATP = carbamoyl phosphate + 2 ADP + phosphate + 2 H(+) [RHEA:18029]
Step 2 of 3: aspartate carbamoyltransferase (EC 2.1.3.2). Genes: pyrB (SAMN05444817_10761, A0A1N7JG78)
  carbamoyl phosphate + L-aspartate = N-carbamoyl-L-aspartate + phosphate + H(+) [RHEA:20013]
Step 3 of 3: dihydroorotase (EC 3.5.2.3). Genes: pyrC (SAMN05444817_10762, A0A1N7JGF5)
  (S)-dihydroorotate + H2O = N-carbamoyl-L-aspartate + H(+) [RHEA:24296]

Sub-pathway: orotate from (S)-dihydroorotate (quinone route)
Step 1 of 1: dihydroorotate dehydrogenase (quinone) (EC 1.3.5.2). Genes: pyrD (SAMN05444817_102258, A0A1N7IX62)
  (S)-dihydroorotate + a quinone = orotate + a quinol [RHEA:30187]

Sub-pathway: UMP from orotate
Step 1 of 2: orotate phosphoribosyltransferase (EC 2.4.2.10). Genes: pyrE (SAMN05444817_104146, A0A1N7J849)
  orotidine 5'-phosphate + diphosphate = orotate + 5-phospho-alpha-D-ribose 1-diphosphate [RHEA:10380]
Step 2 of 2: orotidine-5'-phosphate decarboxylase (EC 4.1.1.23). Genes: SAMN05444817_10765 (A0A1N7JG98)
  orotidine 5'-phosphate + H(+) = UMP + CO2 [RHEA:11596]
